Organism: Scopus umbretta. Proteins placed by automatic annotation (unreviewed entries).

Member: alpha-1,6-mannosyl-glycoprotein 2-beta-N-acetylglucosaminyltransferase (EC 2.4.1.143). Genes: Mgat2 (SCOUMB_R12562, A0A7L4IB62)
  an N(4)-{beta-D-GlcNAc-(1->2)-alpha-D-Man-(1->3)-[alpha-D-Man-(1->6)]-beta-D-Man-(1->4)-beta-D-GlcNAc-(1->4)-beta-D-GlcNAc}-L-asparaginyl-[protein] + UDP-N-acetyl-alpha-D-glucosamine = N(4)-{beta-D-GlcNAc-(1->2)-alpha-D-Man-(1->3)-[beta-D-GlcNAc-(1->2)-alpha-D-Man-(1->6)]-beta-D-Man-(1->4)-beta-D-GlcNAc-(1->4)-beta-D-GlcNAc}-L-asparaginyl-[protein] + UDP + H(+) [RHEA:12941]
Member: dolichyldiphosphatase (EC 3.6.1.43). Genes: Dolpp1 (SCOUMB_R10486, A0A7L4HLM1)
  a di-trans,poly-cis-dolichyl diphosphate + H2O = a di-trans,poly-cis-dolichyl phosphate + phosphate + H(+) [RHEA:14385]
Member: N-acetylgalactosaminide beta-1,3-galactosyltransferase (EC 2.4.1.122). Genes: C1galt1 (SCOUMB_R12258, A0A7L4HJ36)
  an N-acetyl-alpha-D-galactosaminyl derivative + UDP-alpha-D-galactose = a beta-D-galactosyl-(1->3)-N-acetyl-alpha-D-galactosaminyl derivative + UDP + H(+) [RHEA:15621]
Member: alpha-1,6-mannosyl-glycoprotein 6-beta-N-acetylglucosaminyltransferase (EC 2.4.1.155). Genes: Mgat5_0 (SCOUMB_R11861, A0A7L4HYT9), Mgat5b (SCOUMB_R05683, A0A7L4I2I5)
  N(4)-{beta-D-GlcNAc-(1->2)-[beta-D-GlcNAc-(1->4)]-alpha-D-Man-(1->3)-[beta-D-GlcNAc-(1->2)-alpha-D-Man-(1->6)]-beta-D-Man-(1->4)-beta-D-GlcNAc-(1->4)-beta-D-GlcNAc}-L-asparaginyl-[protein] + UDP-N-acetyl-alpha-D-glucosamine = N(4)-{beta-D-GlcNAc-(1->2)-[beta-D-GlcNAc-(1->4)]-alpha-D-Man-(1->3)-[beta-D-GlcNAc-(1->2)-[beta-D-GlcNAc-(1->6)]-alpha-D-Man-(1->6)]-beta-D-Man-(1->4)-beta-D-GlcNAc-(1->4)-beta-D-GlcNAc}-L-asparaginyl-[protein] + UDP + H(+) [RHEA:16921]
Member: N-acetyllactosamine synthase (EC 2.4.1.90). Genes: B4galt2 (SCOUMB_R10106, A0A7L4HKD2), B4galt1 (SCOUMB_R00952, A0A7L4HKH8)
  N-acetyl-D-glucosamine + UDP-alpha-D-galactose = beta-D-galactosyl-(1->4)-N-acetyl-D-glucosamine + UDP + H(+) [RHEA:17745]
Member: dolichyl-phosphate beta-D-mannosyltransferase (EC 2.4.1.83). Genes: Dpm1 (SCOUMB_R09495, A0A7L4ID26)
  a di-trans,poly-cis-dolichyl phosphate + GDP-alpha-D-mannose = a di-trans,poly-cis-dolichyl beta-D-mannosyl phosphate + GDP [RHEA:21184]
Member: dolichyl-diphosphooligosaccharide--protein glycotransferase (EC 2.4.99.18). Genes: Stt3b (SCOUMB_R11913, A0A7L4HVY6), Stt3a (SCOUMB_R06721, A0A7L4I6W4)
  a di-trans,poly-cis-dolichyl diphosphooligosaccharide + L-asparaginyl-[protein] = N(4)-(oligosaccharide-(1->4)-N-acetyl-beta-D-glucosaminyl-(1->4)-N-acetyl-beta-D-glucosaminyl)-L-asparaginyl-[protein] + a di-trans,poly-cis-dolichyl diphosphate + H(+) [RHEA:22980]
Member: galactosylgalactosylxylosylprotein 3-beta-glucuronosyltransferase (EC 2.4.1.135). Genes: B3gat1_0 (SCOUMB_R06507, A0A7L4HYW7), B3gat1_1 (SCOUMB_R02846, A0A7L4I504)
  3-O-(beta-D-galactosyl-(1->3)-beta-D-galactosyl-(1->4)-beta-D-xylosyl)-L-seryl-[protein] + UDP-alpha-D-glucuronate = 3-O-(beta-D-GlcA-(1->3)-beta-D-Gal-(1->3)-beta-D-Gal-(1->4)-beta-D-Xyl)-L-seryl-[protein] + UDP + H(+) [RHEA:24168]
Member: GDP-Man:Man1GlcNAc2-PP-dolichol alpha-1,3-mannosyltransferase (EC 2.4.1.132); GDP-Man:Man2GlcNAc2-PP-dolichol alpha-1,6-mannosyltransferase (EC 2.4.1.257). Genes: Alg2_0 (SCOUMB_R03383, A0A7L4HPS1)
  a beta-D-Man-(1->4)-beta-D-GlcNAc-(1->4)-alpha-D-GlcNAc-diphospho-di-trans,poly-cis-dolichol + GDP-alpha-D-mannose = an alpha-D-Man-(1->3)-beta-D-Man-(1->4)-beta-D-GlcNAc-(1->4)-alpha-D-GlcNAc-diphospho-di-trans,poly-cis-dolichol + GDP + H(+) [RHEA:29515]
  an alpha-D-Man-(1->3)-beta-D-Man-(1->4)-beta-D-GlcNAc-(1->4)-alpha-D-GlcNAc-diphospho-di-trans,poly-cis-dolichol + GDP-alpha-D-mannose = an alpha-D-Man-(1->3)-[alpha-D-Man-(1->6)]-beta-D-Man-(1->4)-beta-D-GlcNAc-(1->4)-alpha-D-GlcNAc-diphospho-di-trans,poly-cis-dolichol + GDP + H(+) [RHEA:29519]
Member: GDP-Man:Man2GlcNAc2-PP-dolichol alpha-1,6-mannosyltransferase (EC 2.4.1.257); GDP-Man:Man1GlcNAc2-PP-dolichol alpha-1,3-mannosyltransferase (EC 2.4.1.132). Genes: Alg2_1 (SCOUMB_R13533, A0A7L4IG49)
  an alpha-D-Man-(1->3)-beta-D-Man-(1->4)-beta-D-GlcNAc-(1->4)-alpha-D-GlcNAc-diphospho-di-trans,poly-cis-dolichol + GDP-alpha-D-mannose = an alpha-D-Man-(1->3)-[alpha-D-Man-(1->6)]-beta-D-Man-(1->4)-beta-D-GlcNAc-(1->4)-alpha-D-GlcNAc-diphospho-di-trans,poly-cis-dolichol + GDP + H(+) [RHEA:29519]
  a beta-D-Man-(1->4)-beta-D-GlcNAc-(1->4)-alpha-D-GlcNAc-diphospho-di-trans,poly-cis-dolichol + GDP-alpha-D-mannose = an alpha-D-Man-(1->3)-beta-D-Man-(1->4)-beta-D-GlcNAc-(1->4)-alpha-D-GlcNAc-diphospho-di-trans,poly-cis-dolichol + GDP + H(+) [RHEA:29515]
Member: GDP-Man:Man3GlcNAc2-PP-dolichol alpha-1,2-mannosyltransferase (EC 2.4.1.131). Genes: Alg11 (SCOUMB_R02411, A0A7L4HVW0)
  an alpha-D-Man-(1->3)-[alpha-D-Man-(1->6)]-beta-D-Man-(1->4)-beta-D-GlcNAc-(1->4)-alpha-D-GlcNAc-diphospho-di-trans,poly-cis-dolichol + 2 GDP-alpha-D-mannose = an alpha-D-Man-(1->2)-alpha-D-Man-(1->2)-alpha-D-Man-(1->3)-[alpha-D-Man-(1->6)]-beta-D-Man-(1->4)-beta-D-GlcNAc-(1->4)-alpha-D-GlcNAc-diphospho-di-trans,poly-cis-dolichol + 2 GDP + 2 H(+) [RHEA:29523]
Member: dolichyl-P-Man:Man5GlcNAc2-PP-dolichol alpha-1,3-mannosyltransferase (EC 2.4.1.258). Genes: Alg3 (SCOUMB_R02198, A0A7L4I531)
  an alpha-D-Man-(1->2)-alpha-D-Man-(1->2)-alpha-D-Man-(1->3)-[alpha-D-Man-(1->6)]-beta-D-Man-(1->4)-beta-D-GlcNAc-(1->4)-alpha-D-GlcNAc-diphospho-di-trans,poly-cis-dolichol + a di-trans,poly-cis-dolichyl beta-D-mannosyl phosphate = an alpha-D-Man-(1->2)-alpha-D-Man-(1->2)-alpha-D-Man-(1->3)-[alpha-D-Man-(1->3)-alpha-D-Man-(1->6)]-beta-D-Man-(1->4)-beta-D-GlcNAc-(1->4)-alpha-D-GlcNAc-diphospho-di-trans,poly-cis-dolichol + a di-trans,poly-cis-dolichyl phosphate + H(+) [RHEA:29527]
Member: dolichyl-P-Man:Man7GlcNAc2-PP-dolichol alpha-1,6-mannosyltransferase (EC 2.4.1.260). Genes: Alg12 (SCOUMB_R09735, A0A7L4ICX9)
  an alpha-D-Man-(1->2)-alpha-D-Man-(1->2)-alpha-D-Man-(1->3)-[alpha-D-Man-(1->2)-alpha-D-Man-(1->3)-alpha-D-Man-(1->6)]-beta-D-Man-(1->4)-beta-D-GlcNAc-(1->4)-alpha-D-GlcNAc-diphospho-di-trans,poly-cis-dolichol + a di-trans,poly-cis-dolichyl beta-D-mannosyl phosphate = an alpha-D-Man-(1->2)-alpha-D-Man-(1->2)-alpha-D-Man-(1->3)-[alpha-D-Man-(1->2)-alpha-D-Man-(1->3)-[alpha-D-Man-(1->6)]-alpha-D-Man-(1->6)]-beta-D-Man-(1->4)-beta-D-GlcNAc-(1->4)-alpha-D-GlcNAc-diphospho-di-trans,poly-cis-dolichol + a di-trans,poly-cis-dolichyl phosphate + H(+) [RHEA:29535]
Member: dolichyl-P-Glc:Man9GlcNAc2-PP-dolichol alpha-1,3-glucosyltransferase (EC 2.4.1.267). Genes: Alg6 (SCOUMB_R08294, A0A7L4IE22)
  an alpha-D-Man-(1->2)-alpha-D-Man-(1->2)-alpha-D-Man-(1->3)-[alpha-D-Man-(1->2)-alpha-D-Man-(1->3)-[alpha-D-Man-(1->2)-alpha-D-Man-(1->6)]-alpha-D-Man-(1->6)]-beta-D-Man-(1->4)-beta-D-GlcNAc-(1->4)-alpha-D-GlcNAc-diphospho-di-trans,poly-cis-dolichol + a di-trans,poly-cis-dolichyl beta-D-glucosyl phosphate = an alpha-D-Glc-(1->3)-alpha-D-Man-(1->2)-alpha-D-Man-(1->2)-alpha-D-Man-(1->3)-[alpha-D-Man-(1->2)-alpha-D-Man-(1->3)-[alpha-D-Man-(1->2)-alpha-D-Man-(1->6)]-alpha-D-Man-(1->6)]-beta-D-Man-(1->4)-beta-D-GlcNAc-(1->4)-alpha-D-GlcNAc-diphospho-di-trans,poly-cis-dolichol + a di-trans,poly-cis-dolichyl phosphate + H(+) [RHEA:30635]
Member: protein O-mannose beta-1,4-N-acetylglucosaminyltransferase (EC 2.4.1.312). Genes: Pomgnt2 (SCOUMB_R02136, A0A7L4HS58)
  3-O-(alpha-D-mannosyl)-L-threonyl-[protein] + UDP-N-acetyl-alpha-D-glucosamine = 3-O-(N-acetyl-beta-D-glucosaminyl-(1->4)-alpha-D-mannosyl)-L-threonyl-[protein] + UDP + H(+) [RHEA:37663]
Member: polypeptide N-acetylgalactosaminyltransferase (EC 2.4.1.41). Genes: Galnt6 (SCOUMB_R09020, A0A7L4HMZ6), Galnt16 (SCOUMB_R01901, A0A7L4HYH1)
  L-threonyl-[protein] + UDP-N-acetyl-alpha-D-galactosamine = a 3-O-[N-acetyl-alpha-D-galactosaminyl]-L-threonyl-[protein] + UDP + H(+) [RHEA:52424]
  L-seryl-[protein] + UDP-N-acetyl-alpha-D-galactosamine = a 3-O-[N-acetyl-alpha-D-galactosaminyl]-L-seryl-[protein] + UDP + H(+) [RHEA:23956]
Member: dolichyl-phosphate-mannose--protein mannosyltransferase (EC 2.4.1.109). Genes: Pomt1 (SCOUMB_R00583, A0A7L4HM06)
  a di-trans,poly-cis-dolichyl beta-D-mannosyl phosphate + L-threonyl-[protein] = 3-O-(alpha-D-mannosyl)-L-threonyl-[protein] + a di-trans,poly-cis-dolichyl phosphate + H(+) [RHEA:53396]
  a di-trans,poly-cis-dolichyl beta-D-mannosyl phosphate + L-seryl-[protein] = 3-O-(alpha-D-mannosyl)-L-seryl-[protein] + a di-trans,poly-cis-dolichyl phosphate + H(+) [RHEA:17377]
Member. Genes: Pomgnt1 (SCOUMB_R09742, A0A7L4ICA7)
  3-O-(alpha-D-mannosyl)-L-threonyl-[protein] + UDP-N-acetyl-alpha-D-glucosamine = 3-O-(N-acetyl-beta-D-glucosaminyl-(1->2)-alpha-D-mannosyl)-L-threonyl-[protein] + UDP + H(+) [RHEA:54128]
Member. Genes: Fut7 (SCOUMB_R11363, A0A7L4ICX8)
  an N-acetyl-alpha-neuraminyl-(2->3)-beta-D-galactosyl-(1->4)-N-acetyl-beta-D-glucosaminyl derivative + GDP-beta-L-fucose = an alpha-Neu5Ac-(2->3)-beta-D-Gal-(1->4)-[alpha-L-Fuc-(1->3)]-beta-D-GlcNAc derivative + GDP + H(+) [RHEA:56076]
Member: 4-galactosyl-N-acetylglucosaminide 3-alpha-L-fucosyltransferase (EC 2.4.1.152); 3-galactosyl-N-acetylglucosaminide 4-alpha-L-fucosyltransferase (EC 2.4.1.65). Genes: Fut6 (SCOUMB_R05567, A0A7L4I3T8)
  an N-acetyl-alpha-neuraminyl-(2->3)-beta-D-galactosyl-(1->4)-N-acetyl-beta-D-glucosaminyl derivative + GDP-beta-L-fucose = an alpha-Neu5Ac-(2->3)-beta-D-Gal-(1->4)-[alpha-L-Fuc-(1->3)]-beta-D-GlcNAc derivative + GDP + H(+) [RHEA:56076]
  a beta-D-galactosyl-(1->4)-N-acetyl-beta-D-glucosaminyl derivative + GDP-beta-L-fucose = a beta-D-galactosyl-(1->4)-[alpha-L-fucosyl-(1->3)]-N-acetyl-beta-D-glucosaminyl derivative + GDP + H(+) [RHEA:14257]
  an alpha-Neu5Ac-(2->3)-beta-D-Gal-(1->4)-beta-D-GlcNAc-(1->3)-beta-D-Gal-(1->4)-[alpha-L-Fuc-(1->3)]-beta-D-GlcNAc derivative + GDP-beta-L-fucose = an alpha-Neu5Ac-(2->3)-beta-D-Gal-(1->4)-[alpha-L-Fuc-(1->3)]-beta-D-GlcNAc-(1->3)-beta-D-Gal-(1->4)-[alpha-L-Fuc-(1->3)]-beta-D-GlcNAc derivative + GDP + H(+) [RHEA:52864]
  beta-D-galactosyl-(1->4)-N-acetyl-D-glucosamine + GDP-beta-L-fucose = beta-D-galactosyl-(1->4)-[alpha-L-fucosyl-(1->3)]-N-acetyl-D-glucosamine + GDP + H(+) [RHEA:62824]
  a beta-D-galactosyl-(1->3)-N-acetyl-beta-D-glucosaminyl derivative + GDP-beta-L-fucose = a beta-D-galactosyl-(1->3)-[alpha-L-fucosyl-(1->4)]-N-acetyl-beta-D-glucosaminyl derivative + GDP + H(+) [RHEA:23628]
  an alpha-Neu5Ac-(2->3)-beta-D-Gal-(1->3)-D-GlcNAc derivative + GDP-beta-L-fucose = an alpha-Neu5Ac-(2->3)-beta-D-Gal-(1->3)-[alpha-L-Fuc-(1->4)]-beta-D-GlcNAc derivative + GDP + H(+) [RHEA:62904]
Member: 4-galactosyl-N-acetylglucosaminide 3-alpha-L-fucosyltransferase (EC 2.4.1.152). Genes: Fut9 (SCOUMB_R12455, A0A7L4HW52)
  an N-acetyl-alpha-neuraminyl-(2->3)-beta-D-galactosyl-(1->4)-N-acetyl-beta-D-glucosaminyl derivative + GDP-beta-L-fucose = an alpha-Neu5Ac-(2->3)-beta-D-Gal-(1->4)-[alpha-L-Fuc-(1->3)]-beta-D-GlcNAc derivative + GDP + H(+) [RHEA:56076]
  a beta-D-galactosyl-(1->4)-N-acetyl-beta-D-glucosaminyl derivative + GDP-beta-L-fucose = a beta-D-galactosyl-(1->4)-[alpha-L-fucosyl-(1->3)]-N-acetyl-beta-D-glucosaminyl derivative + GDP + H(+) [RHEA:14257]
  an alpha-Neu5Ac-(2->3)-beta-D-Gal-(1->4)-beta-D-GlcNAc-(1->3)-beta-D-Gal-(1->4)-beta-D-GlcNAc derivative + GDP-beta-L-fucose = an alpha-Neu5Ac-(2->3)-beta-D-Gal-(1->4)-beta-D-GlcNAc-(1->3)-beta-D-Gal-(1->4)-[alpha-L-Fuc-(1->3)]-beta-D-GlcNAc derivative + GDP + H(+) [RHEA:68044]
  a neolactoside nLc4Cer + GDP-beta-L-fucose = a neolactoside III(3)-alpha-Fuc-nLc4Cer + GDP + H(+) [RHEA:48376]
  alpha-D-galactosyl-(1->3)-beta-D-galactosyl-(1->4)-N-acetyl-beta-D-glucosaminyl-(1->3)-beta-D-galactosyl-(1->4)-beta-D-glucosyl-(1<->1')-ceramide + GDP-beta-L-fucose = a neolactoside IV(3)-alpha-Gal,III(3)-alpha-Fuc-nLc4Cer + GDP + H(+) [RHEA:48380]
  alpha-N-glycoloylneuraminosyl-(2->3)-beta-D-galactosyl-(1->4)-N-acetyl-beta-D-glucosaminyl-(1->3)-beta-D-galactosyl-(1->4)-N-acetyl-beta-D-glucosaminyl-(1->3)-beta-D-galactosyl-(1->4)-beta-D-glucosyl-(1<->1')-ceramide + GDP-beta-L-fucose = alpha-N-glycoloylneuraminosyl-(2->3)-beta-D-galactosyl-(1->4)-N-acetyl-beta-D-glucosaminyl-(1->3)-beta-D-galactosyl-(1->4)-[alpha-L-fucosyl-(1->3)]-N-acetyl-beta-D-glucosaminyl-(1->3)-beta-D-galactosyl-(1->4)-beta-D-glucosyl-(1<->1')-ceramide + GDP + H(+) [RHEA:48388]
  beta-D-Gal-(1->4)-beta-D-GlcNAc-(1->3)-beta-D-Gal-(1->4)-D-Glc + GDP-beta-L-fucose = beta-D-Gal-(1->4)-[alpha-L-Fuc-(1->3)]-beta-D-GlcNAc-(1->3)-beta-D-Gal-(1->4)-D-Glc + GDP + H(+) [RHEA:77187]
  an alpha-L-Fuc-(1->2)-beta-D-Gal-(1->4)-beta-D-GlcNAc derivative + GDP-beta-L-fucose = an alpha-L-Fuc-(1->2)-beta-D-Gal-(1->4)-[alpha-L-Fuc-(1->3)]-beta-D-GlcNAc derivative + GDP + H(+) [RHEA:77191]
Member: 4-galactosyl-N-acetylglucosaminide 3-alpha-L-fucosyltransferase (EC 2.4.1.152). Genes: Fut4 (SCOUMB_R13656, A0A7L4I0Z3)
  an N-acetyl-alpha-neuraminyl-(2->3)-beta-D-galactosyl-(1->4)-N-acetyl-beta-D-glucosaminyl derivative + GDP-beta-L-fucose = an alpha-Neu5Ac-(2->3)-beta-D-Gal-(1->4)-[alpha-L-Fuc-(1->3)]-beta-D-GlcNAc derivative + GDP + H(+) [RHEA:56076]
  a beta-D-galactosyl-(1->4)-N-acetyl-beta-D-glucosaminyl derivative + GDP-beta-L-fucose = a beta-D-galactosyl-(1->4)-[alpha-L-fucosyl-(1->3)]-N-acetyl-beta-D-glucosaminyl derivative + GDP + H(+) [RHEA:14257]
  an alpha-Neu5Ac-(2->3)-beta-D-Gal-(1->4)-beta-D-GlcNAc-(1->3)-beta-D-Gal-(1->4)-beta-D-GlcNAc derivative + GDP-beta-L-fucose = an alpha-Neu5Ac-(2->3)-beta-D-Gal-(1->4)-beta-D-GlcNAc-(1->3)-beta-D-Gal-(1->4)-[alpha-L-Fuc-(1->3)]-beta-D-GlcNAc derivative + GDP + H(+) [RHEA:68044]
  an alpha-Neu5Ac-(2->3)-beta-D-Gal-(1->4)-beta-D-GlcNAc6S derivative + GDP-beta-L-fucose = an alpha-Neu5Ac-(2->3)-beta-D-Gal-(1->4)-[alpha-L-Fuc-(1->3)]-beta-D-GlcNAc6S derivative + GDP + H(+) [RHEA:62004]
Member. Genes: Uggt1 (SCOUMB_R06531, A0A7L4I2H2)
  N(4)-(alpha-D-Man-(1->2)-alpha-D-Man-(1->2)-alpha-D-Man-(1->3)-[alpha-D-Man-(1->2)-alpha-D-Man-(1->3)-[alpha-D-Man-(1->2)-alpha-D-Man-(1->6)]-alpha-D-Man-(1->6)]-beta-D-Man-(1->4)-beta-D-GlcNAc-(1->4)-beta-D-GlcNAc)-L-asparaginyl-[protein] (N-glucan mannose isomer 9A1,2,3B1,2,3) + UDP-alpha-D-glucose = N(4)-(alpha-D-Glc-(1->3)-alpha-D-Man-(1->2)-alpha-D-Man-(1->2)-alpha-D-Man-(1->3)-[alpha-D-Man-(1->2)-alpha-D-Man-(1->3)-[alpha-D-Man-(1->2)-alpha-D-Man-(1->6)]-alpha-D-Man-(1->6)]-beta-D-Man-(1->4)-beta-D-GlcNAc-(1->4)-beta-D-GlcNAc)-L-asparaginyl-[protein] + UDP + H(+) [RHEA:61304]
Member: peptide-O-fucosyltransferase (EC 2.4.1.221). Genes: Fut11 (SCOUMB_R09975, A0A7L4HY33), Fut10 (SCOUMB_R09602, A0A7L4IDN9), Pofut1 (SCOUMB_R05927, A0A7L4IG59)
  L-seryl-[protein] + GDP-beta-L-fucose = 3-O-(alpha-L-fucosyl)-L-seryl-[protein] + GDP + H(+) [RHEA:63644]
  L-threonyl-[protein] + GDP-beta-L-fucose = 3-O-(alpha-L-fucosyl)-L-threonyl-[protein] + GDP + H(+) [RHEA:70491]
Member: polyprenal reductase (EC 1.3.1.94); 3-oxo-5alpha-steroid 4-dehydrogenase (NADP(+)) (EC 1.3.1.22). Genes: Srd5a3 (SCOUMB_R08131, A0A7L4HG82)
  a di-trans,poly-cis-dolichal + NADP(+) = a di-trans,poly-cis-polyprenal + NADPH + H(+) [RHEA:80727]
  a 3-oxo-5alpha-steroid + NADP(+) = a 3-oxo-Delta(4)-steroid + NADPH + H(+) [RHEA:54384]
  androst-4-ene-3,17-dione + NADPH + H(+) = 5alpha-androstan-3,17-dione + NADP(+) [RHEA:50816]
  17beta-hydroxy-5alpha-androstan-3-one + NADP(+) = testosterone + NADPH + H(+) [RHEA:50820]
Other members. Genes: Ext1c (SCOUMB_R11358, A0A7L4HFQ9), Tmtc1 (SCOUMB_R06132, A0A7L4HGY2), Ogt (SCOUMB_R08309, A0A7L4HJ12), Alg8 (SCOUMB_R10311, A0A7L4HKJ6), Galnt1 (SCOUMB_R04174, A0A7L4HMT0), Magt1 (SCOUMB_R07865, A0A7L4HRP6), Ext1 (SCOUMB_R03719, A0A7L4HVL1), Galnt4 (SCOUMB_R12527, A0A7L4HWG8), Pomt2 (SCOUMB_R05245, A0A7L4HZ99), Dad1_0 (SCOUMB_R09472, A0A7L4I0B6), Ddost_1 (SCOUMB_R13248, A0A7L4I535), Rpn2 (SCOUMB_R11198, A0A7L4I5K2), Ddost_0 (SCOUMB_R01285, A0A7L4I6I5), Dpm3 (SCOUMB_R12425, A0A7L4IB69), Ostc (SCOUMB_R00406, A0A7L4IB85), B4galt3 (SCOUMB_R06176, A0A7L4IDH5), Rpn1 (SCOUMB_R12093, A0A7L4IED5), Dpm2 (SCOUMB_R06329, A0A7L4IEL0), Dad1_1 (SCOUMB_R13529, A0A7L4IG92)

Pathway: protein glycosylation (protein modification) in Scopus umbretta.
